Urea degradation in Cohnella lupini

Class: Nitrogen metabolism. Proteins placed by automatic annotation (unreviewed entries).

Sub-pathway: CO(2) and NH(3) from urea (urease route)
Step 1 of 1: urease (EC 3.5.1.5). Genes: ureA (DFP95_101118, A0A3D9IV28), ureC (DFP95_101120, A0A3D9IV68), ureB (DFP95_101119, A0A3D9IV70)
  urea + 2 H2O + H(+) = hydrogencarbonate + 2 NH4(+) [RHEA:20557]
